antipyrine drug pathway
Rattus rattus, Rat Genome Database Pathway Ontology annotations

The pharmacokinetics/pharmacodynamics of anitpyrine, an analgesic and antipyretic drug used to relieve pain and fever.  It is thought to inhibit prostaglandin biosynthesis. Genetic variations can result in changes in drug availability and can cause differences in the response of the organism to the drug.

Identifier: PW:0001665
Parent terms: is a analgesic and/or antipyretic drug pathway
Evidence codes: ISO sequence orthology

Genes annotated directly: ISO from SMPDB (18):
- Prxl2b (peroxiredoxin like 2B)
- Ptges (prostaglandin E synthase)
- Ephx2 (epoxide hydrolase 2)
- LOC116896241 (cytochrome P450 2U1)
- Alox12b (arachidonate 12-lipoxygenase, 12R type)
- Alox12 (arachidonate 12-lipoxygenase, 12S type)
- Lta4h (leukotriene A4 hydrolase)
- Ptgds (prostaglandin D2 synthase)
- Alox15b (arachidonate 15-lipoxygenase type B)
- Ltc4s (leukotriene C4 synthase)
- Alox5 (arachidonate 5-lipoxygenase)
- Ptgs1 (prostaglandin-endoperoxide synthase 1)
- Ggt1 (gamma-glutamyltransferase 1)
- LOC116890905 (cytochrome P450 2E1)
- Ptgis (prostaglandin I2 synthase)
- Ptgs2 (prostaglandin-endoperoxide synthase 2)
- Tbxas1 (thromboxane A synthase 1)
- Gpx1 (glutathione peroxidase 1)
